# Polyketide sugar unit biosynthesis - Candidatus Accumulibacter phosphatis
KEGG pathway app00523
Organism: Candidatus Accumulibacter phosphatis (Prokaryotes > Bacteria > Betaproteobacteria > Accumulibacter)
Derived from the reference map by orthology, which does not show that the pathway is active here.
Class: Metabolism > Metabolism of terpenoids and polyketides

dTDP-L-Rha biosynthesis, Glc-1P => dTDP-L-Rha (module M00793, complete in this genome):
1) D-Glucose 1-phosphate => dTDP-glucose. dTTP + D-Glucose 1-phosphate <=> Diphosphate + dTDP-glucose (R02328, EC 2.7.7.24). Catalysed by glucose-1-phosphate thymidylyltransferase: CAP2UW1_1866.
2) dTDP-glucose => dTDP-4-oxo-6-deoxy-D-glucose. dTDP-glucose <=> dTDP-4-oxo-6-deoxy-D-glucose + H2O (R06513, EC 4.2.1.46). Catalysed by dTDP-glucose 4,6-dehydratase: CAP2UW1_1144.
3) dTDP-4-oxo-6-deoxy-D-glucose <=> dTDP-4-dehydro-beta-L-rhamnose (R06514, EC 5.1.3.13). Catalysed by dTDP-4-dehydrorhamnose 3,5-epimerase: CAP2UW1_1865.
4) dTDP-4-dehydro-beta-L-rhamnose => dTDP-L-rhamnose. dTDP-L-rhamnose + NADP+ <=> dTDP-4-dehydro-beta-L-rhamnose + NADPH + H+ (R02777, EC 1.1.1.133). Catalysed by dTDP-4-dehydrorhamnose reductase: CAP2UW1_1143.

Compounds on the reference map, across all species:
D-Glucose 1-phosphate; dTDP-4-dehydro-beta-L-rhamnose; dTDP-glucose; dTDP-6-deoxy-beta-L-talose; dTDP-L-rhamnose; dTDP-4-amino-4,6-dideoxy-D-glucose; dTDP-D-glucuronate; dTDP-3,4-dioxo-2,6-dideoxy-D-glucose; dTDP-D-fucose; dTDP-4-dimethylamino-4,6-dideoxy-5-C-methyl-D-allose; dTDP-4-oxo-5-C-methyl-L-rhamnose; dTDP-4-amino-4,6-dideoxy-5-C-methyl-D-allose; dTDP-4-oxo-6-deoxy-D-glucose; dTDP-3-oxo-6-deoxy-D-glucose; dTDP-3-oxo-4,6-dideoxy-D-glucose; dTDP-3-amino-3,4,6-trideoxy-D-glucose; dTDP-D-desosamine; dTDP-6-deoxy-D-allose; dTDP-3-methyl-4-oxo-2,6-dideoxy-L-allose; dTDP-L-mycarose; Maltol; dTDP-L-megosamine; dTDP-L-olivose; dTDP-L-oleandrose; dTDP-4-oxo-2,6-dideoxy-D-glucose; dTDP-3-amino-3,6-dideoxy-D-glucose; dTDP-4-oxo-6-deoxy-D-allose; dTDP-4-oxo-2,6-dideoxy-L-mannose; dTDP-4-oxo-2,6-dideoxy-D-allose; dTDP-D-mycaminose; dTDP-3-amino-2,3,6-trideoxy-4-keto-D-glucose; dTDP-5-dimethyl-L-lyxose; dTDP-3-oxo-2,6-dideoxy-D-glucose; dTDP-2,6-dideoxy-D-kanosamine; dTDP-D-angolosamine; dTDP-4-oxo-2,3,6-trideoxy-D-glucose; dTDP-4-amino-2,3,4,6-tetradeoxy-D-glucose; dTDP-D-forosamine; dTDP-3-methyl-4-oxo-2,6-dideoxy-D-glucose; dTDP-3-amino-3,6-dideoxy-alpha-D-galactopyranose; dTDP-3-dimethylamino-3,6-dideoxy-alpha-D-galactopyranose; dTDP-3-dehydro-6-deoxy-alpha-D-galactopyranose; dTDP-3-acetamido-3,6-dideoxy-alpha-D-galactopyranose; dTDP-alpha-D-fucofuranose; dTDP-3-O-methyl-4-oxo-2,6-dideoxy-L-mannose; dTDP-3-N,N-dimethylamino-2,3,6-trideoxy-4-keto-D-glucose; dTDP-3-N,N-dimethylamino-4-oxo-2,3,6-trideoxy-L-allose; dTDP-4-hydroxyamino-4,6-dideoxy-alpha-D-glucose; dTDP-4-deoxy-4-thio-alpha-D-digitoxose; dTDP-3-O-methyl-beta-L-rhamnose; dTDP-4-oxo-alpha-D-xylose; dTDP-4-oxo-2-deoxy-alpha-D-pentos-2-ene; dTDP-4-oxo-2-deoxy-beta-L-xylose; dTDP-4-amino-2,4-dideoxy-beta-L-xylose; dTDP-4-methylamino-2,4-dideoxy-beta-L-xylose; dTDP-4-ethylamino-3-O-methyl-2,4-dideoxy-L-threo-pentopyranose; dTDP-3-methyl-4-oxo-alpha-D-ribopyranose; dTDP-madurosamine

Modules complete in this genome:
* dTDP-L-Rha biosynthesis, Glc-1P => dTDP-L-Rha (M00793)

Related pathways:
* Novobiocin biosynthesis; Amino sugar and nucleotide sugar metabolism; Streptomycin biosynthesis
